Pathway: Nonribosomal peptide structures - Pseudomonas fragi
KEGG pathway pfz01054
Organism: Pseudomonas fragi (Prokaryotes > Bacteria > other Gammaproteobacteria > Pseudomonas)
The steps and any description are KEGG's general ones. This genome's genes are matched to them by orthology.
Class: Metabolism > Metabolism of terpenoids and polyketides

Genes:
* AV641_11910: aspartate racemase [K01779; EC 5.1.1.13]

Compounds on the reference map, across all species:
L-Serine; Viomycin; Bleomycin B2; Microcystin LR; Gramicidin S; Pristinamycin IA; Mycosubtilin; Tyrocidine; Fengycin; Surfactin; Lichenysin D; Iturin A; Bacillomycin D; Syringomycin; Bacitracin A; Aminomalonyl-[acp]; Colibactin
